# Citrate cycle (TCA cycle) - Aquimarina muelleri
KEGG pathway amue00020
Organism: Aquimarina muelleri (Prokaryotes > Bacteria > Bacteroidota > Aquimarina)
Projected from a reference pathway through KEGG orthologs, so not all of it need apply to this organism.
Only part of this genome's gene assignments is listed here.
Class: Metabolism > Carbohydrate metabolism

The citrate cycle (TCA cycle, Krebs cycle) is an important aerobic pathway for the final steps of the oxidation of carbohydrates and fatty acids. The cycle starts with acetyl-CoA, the activated form of acetate, derived from glycolysis and pyruvate oxidation for carbohydrates and from beta oxidation of fatty acids. The two-carbon acetyl group in acetyl-CoA is transferred to the four-carbon compound of oxaloacetate to form the six-carbon compound of citrate. In a series of reactions two carbons in citrate are oxidized to CO2 and the reaction pathway supplies NADH for use in the oxidative phosphorylation and other metabolic processes. The pathway also supplies important precursor metabolites including 2-oxoglutarate. At the end of the cycle the remaining four-carbon part is transformed back to oxaloacetate. According to the genome sequence data, many organisms seem to lack genes for the full cycle, but contain genes for specific segments.

Citrate cycle, second carbon oxidation, 2-oxoglutarate => oxaloacetate (module M00011, complete in this genome):
1) 2-Oxoglutarate + Enzyme N6-(lipoyl)lysine => [Dihydrolipoyllysine-residue succinyltransferase] S-succinyldihydrolipoyllysine. Reaction R00621 then R03316 or R01700.
2) [Dihydrolipoyllysine-residue succinyltransferase] S-succinyldihydrolipoyllysine <=> Succinyl-CoA + Enzyme N6-(dihydrolipoyl)lysine. Reaction R02570.
3) Enzyme N6-(dihydrolipoyl)lysine <=> Enzyme N6-(lipoyl)lysine. Enzyme N6-(dihydrolipoyl)lysine + NAD+ <=> Enzyme N6-(lipoyl)lysine + NADH + H+ (R07618, EC 1.8.1.4). Catalysed by dihydrolipoyl dehydrogenase: lpdA (ACSTS3_03370), lpdA (ACSTS3_05915).
4) Succinyl-CoA <=> Succinate. ATP + Succinate + CoA <=> ADP + Orthophosphate + Succinyl-CoA (R00405, EC 6.2.1.5). Catalysed by succinyl-CoA synthetase alpha subunit: sucD (ACSTS3_06540); succinyl-CoA synthetase beta subunit: sucC (ACSTS3_02465).
5) Succinate <=> Fumarate. Reaction R02164.
6) Fumarate <=> (S)-Malate. (S)-Malate <=> Fumarate + H2O (R01082, EC 4.2.1.2). Catalysed by fumarate hydratase, class II: fumC (ACSTS3_04885).
7) (S)-Malate <=> Oxaloacetate. (S)-Malate + NAD+ <=> Oxaloacetate + NADH + H+ (R00342, EC 1.1.1.37). Catalysed by malate dehydrogenase: mdh (ACSTS3_12305).

Further reactions:
* Pyruvate + Thiamin diphosphate => 2-(alpha-Hydroxyethyl)thiamine diphosphate. Pyruvate + Thiamin diphosphate <=> 2-(alpha-Hydroxyethyl)thiamine diphosphate + CO2 (R00014, EC 1.2.4.1). Catalysed by pyruvate dehydrogenase E1 component subunit alpha: pdhA (ACSTS3_00415).
* 2-(alpha-Hydroxyethyl)thiamine diphosphate + Enzyme N6-(lipoyl)lysine <=> [Dihydrolipoyllysine-residue acetyltransferase] S-acetyldihydrolipoyllysine + Thiamin diphosphate (R03270, EC 1.2.4.1). Catalysed by pyruvate dehydrogenase E1 component subunit alpha: pdhA.
* Oxaloacetate => Phosphoenolpyruvate. ATP + Oxaloacetate <=> ADP + Phosphoenolpyruvate + CO2 (R00341, EC 4.1.1.49). Catalysed by phosphoenolpyruvate carboxykinase (ATP): pckA (ACSTS3_19955).
* Pyruvate => Oxaloacetate. ATP + Pyruvate + HCO3- <=> ADP + Orthophosphate + Oxaloacetate (R00344, EC 6.4.1.1). Catalysed by pyruvate carboxylase subunit A: accC (ACSTS3_07505).

Modules complete in this genome:
* Citrate cycle, second carbon oxidation, 2-oxoglutarate => oxaloacetate (M00011)
* Gluconeogenesis, oxaloacetate => fructose-6P (M00003)
